Pyridoxal 5'-phosphate salvage in Pararobbsia alpina

Class: Cofactor metabolism. Proteins placed by automatic annotation (unreviewed entries).

Sub-pathway: pyridoxal 5'-phosphate from pyridoxine 5'-phosphate
Step 1 of 1: pyridoxal 5'-phosphate synthase (EC 1.4.3.5). Genes: pdxH (LMG28138_02247, A0A6S7B470)
  pyridoxine 5'-phosphate + O2 = pyridoxal 5'-phosphate + H2O2 [RHEA:15149]
  pyridoxamine 5'-phosphate + O2 + H2O = pyridoxal 5'-phosphate + H2O2 + NH4(+) [RHEA:15817]
